Organism: Tianweitania populi. Proteins placed by automatic annotation (unreviewed entries).

Sub-pathway: L-seryl-tRNA(Sec) from L-serine and tRNA(Sec)
Step 1 of 1: serine--tRNA ligase (EC 6.1.1.11). Genes: serS (GCM10016234_10930, A0A8J3GJV7)
  tRNA(Ser) + L-serine + ATP = L-seryl-tRNA(Ser) + AMP + diphosphate + H(+) [RHEA:12292]
  tRNA(Sec) + L-serine + ATP = L-seryl-tRNA(Sec) + AMP + diphosphate + H(+) [RHEA:42580]

Sub-pathway: selenocysteinyl-tRNA(Sec) from L-seryl-tRNA(Sec) (bacterial route)
Step 1 of 1: L-seryl-tRNA(Sec) selenium transferase (EC 2.9.1.1). Genes: selA (GCM10016234_01550, A0A8J3DLZ4)
  L-seryl-tRNA(Sec) + selenophosphate + H(+) = L-selenocysteinyl-tRNA(Sec) + phosphate [RHEA:22728]

Pathway: selenocysteinyl-tRNA(Sec) biosynthesis (aminoacyl-trna biosynthesis) in Tianweitania populi.
